Pentose phosphate pathway in Fusarium tjaetaba

Class: Carbohydrate degradation. Proteins placed by automatic annotation (unreviewed entries).

Sub-pathway: D-ribose 5-phosphate from D-ribulose 5-phosphate (non-oxidative stage)
Step 1 of 1: ribose-5-phosphate isomerase (EC 5.3.1.6). Genes: FTJAE_12429 (A0A8H5VE98)
  aldehydo-D-ribose 5-phosphate = D-ribulose 5-phosphate [RHEA:14657]

Sub-pathway: D-glyceraldehyde 3-phosphate and beta-D-fructose 6-phosphate from D-ribose 5-phosphate and D-xylulose 5-phosphate (non-oxidative stage)
Step 2 of 3: transaldolase (EC 2.2.1.2). Genes: FTJAE_7507 (A0A8H5RFR4), FTJAE_6097 (A0A8H5RNR0)
  D-sedoheptulose 7-phosphate + D-glyceraldehyde 3-phosphate = D-erythrose 4-phosphate + beta-D-fructose 6-phosphate [RHEA:17053]

Sub-pathway: D-ribulose 5-phosphate from D-glucose 6-phosphate (oxidative stage)
Step 1 of 3: glucose-6-phosphate dehydrogenase (NADP(+)) (EC 1.1.1.49); glucose-6-phosphate dehydrogenase [NAD(P)(+)] (EC 1.1.1.363). Genes: FTJAE_2152 (A0A8H5W633)
  D-glucose 6-phosphate + NADP(+) = 6-phospho-D-glucono-1,5-lactone + NADPH + H(+) [RHEA:15841]
Step 2 of 3: 6-phosphogluconolactonase (EC 3.1.1.31). Genes: FTJAE_459 (A0A8H5W9R2)
  6-phospho-D-glucono-1,5-lactone + H2O = 6-phospho-D-gluconate + H(+) [RHEA:12556]
Step 3 of 3: phosphogluconate dehydrogenase (NADP(+)-dependent, decarboxylating) (EC 1.1.1.44). Genes: FTJAE_14097 (A0A8H5QEE1), FTJAE_9550 (A0A8H5R5G7), FTJAE_229 (A0A8H5SHX9)
  6-phospho-D-gluconate + NADP(+) = D-ribulose 5-phosphate + CO2 + NADPH [RHEA:10116]

Sub-pathway: D-xylulose 5-phosphate from D-ribulose 5-phosphate (non-oxidative stage)
Step 1 of 1: ribulose-phosphate 3-epimerase (EC 5.1.3.1). Genes: FTJAE_14254 (A0A8H5Q9T0)
  D-ribulose 5-phosphate = D-xylulose 5-phosphate [RHEA:13677]
